Carbon fixation in photosynthetic organisms - Fusarium verticillioides
KEGG pathway fvr00710
Organism: Fusarium verticillioides (Eukaryotes > Fungi > Ascomycetes > Sordariomycetes)
Genes are placed on KEGG's reference pathway by orthology. The organism may not use every step.
Class: Metabolism > Energy metabolism

## Reductive pentose phosphate cycle (Calvin cycle) (module M00165, partly present)
1. CO2 + D-Ribulose 1,5-bisphosphate => 3-Phospho-D-glycerate. Reaction R00024. No gene is listed for this step.
2. 3-Phospho-D-glycerate => 3-Phospho-D-glyceroyl phosphate. ATP + 3-Phospho-D-glycerate <=> ADP + 3-Phospho-D-glyceroyl phosphate (R01512, EC 2.7.2.3). Catalysed by phosphoglycerate kinase: FVEG_10153.
3. 3-Phospho-D-glyceroyl phosphate => D-Glyceraldehyde 3-phosphate. D-Glyceraldehyde 3-phosphate + Orthophosphate + NAD+ <=> 3-Phospho-D-glyceroyl phosphate + NADH + H+ (R01061, EC 1.2.1.12). Catalysed by glyceraldehyde 3-phosphate dehydrogenase (phosphorylating): FVEG_04927.
4. D-Glyceraldehyde 3-phosphate <=> Glycerone phosphate (R01015, EC 5.3.1.1). Catalysed by triosephosphate isomerase (TIM): FVEG_05405.
5. D-Glyceraldehyde 3-phosphate + Glycerone phosphate => D-Fructose 1,6-bisphosphate. D-Fructose 1,6-bisphosphate <=> Glycerone phosphate + D-Glyceraldehyde 3-phosphate (R01068, EC 4.1.2.13). Catalysed by fructose-bisphosphate aldolase, class II: FVEG_07455, FVEG_08924.
6. D-Fructose 1,6-bisphosphate => D-Fructose 6-phosphate. D-Fructose 1,6-bisphosphate + H2O <=> D-Fructose 6-phosphate + Orthophosphate (R00762, EC 3.1.3.11). Catalysed by fructose-1,6-bisphosphatase I: FVEG_03829.
7. D-Fructose 6-phosphate + D-Glyceraldehyde 3-phosphate <=> D-Erythrose 4-phosphate + D-Xylulose 5-phosphate (R01067, EC 2.2.1.1). Catalysed by transketolase: FVEG_02780.
8. D-Erythrose 4-phosphate + Glycerone phosphate => Sedoheptulose 1,7-bisphosphate. Sedoheptulose 1,7-bisphosphate <=> Glycerone phosphate + D-Erythrose 4-phosphate (R01829, EC 4.1.2.13). Catalysed by fructose-bisphosphate aldolase, class II: FVEG_07455, FVEG_08924.
9. From the product of step 7: D-Erythrose 4-phosphate + D-Fructose 6-phosphate => Sedoheptulose 7-phosphate + D-Glyceraldehyde 3-phosphate. Sedoheptulose 7-phosphate + D-Glyceraldehyde 3-phosphate <=> D-Erythrose 4-phosphate + D-Fructose 6-phosphate (R08575, EC 2.2.1.2). Catalysed by transaldolase: FVEG_01938, FVEG_08361, FVEG_11919, FVEG_16399.
10. From the product of step 8: Sedoheptulose 1,7-bisphosphate => Sedoheptulose 7-phosphate. Sedoheptulose 1,7-bisphosphate + H2O <=> Sedoheptulose 7-phosphate + Orthophosphate (R01845, EC 3.1.3.37). Catalysed by sedoheptulose-bisphosphatase: FVEG_10816.
11. Sedoheptulose 7-phosphate + D-Glyceraldehyde 3-phosphate <=> D-Ribose 5-phosphate + D-Xylulose 5-phosphate (R01641, EC 2.2.1.1). Catalysed by transketolase: FVEG_02780.
12. D-Ribose 5-phosphate <=> D-Ribulose 5-phosphate (R01056, EC 5.3.1.6). Catalysed by ribose 5-phosphate isomerase A: FVEG_09094.
13. From the product of step 11: D-Xylulose 5-phosphate => D-Ribulose 5-phosphate. D-Ribulose 5-phosphate <=> D-Xylulose 5-phosphate (R01529, EC 5.1.3.1). Catalysed by ribulose-phosphate 3-epimerase: FVEG_01153.
14. D-Ribulose 5-phosphate => D-Ribulose 1,5-bisphosphate. Reaction R01523. No gene is listed for this step.

## C4-dicarboxylic acid cycle, phosphoenolpyruvate carboxykinase type (module M00170, partly present)
1. Phosphoenolpyruvate => Oxaloacetate. Reaction R00345. No gene is listed for this step.
2. Oxaloacetate <=> L-Aspartate. L-Aspartate + 2-Oxoglutarate <=> Oxaloacetate + L-Glutamate (R00355, EC 2.6.1.1). Catalysed by aspartate aminotransferase, cytoplasmic: FVEG_06348, FVEG_12365; aspartate aminotransferase, mitochondrial: FVEG_11407.
3. L-Aspartate <=> Oxaloacetate. Reaction R00355 (FVEG_06348, FVEG_12365, FVEG_11407), as in step 2 of module M00170.
4. Oxaloacetate => Phosphoenolpyruvate. ATP + Oxaloacetate <=> ADP + Phosphoenolpyruvate + CO2 (R00341, EC 4.1.1.49). Catalysed by phosphoenolpyruvate carboxykinase (ATP): FVEG_02289.

## Further reactions
* Oxaloacetate => (S)-Malate. (S)-Malate + NAD+ <=> Oxaloacetate + NADH + H+ (R00342, EC 1.1.1.37). Catalysed by malate dehydrogenase: FVEG_09068, FVEG_09181.
* Pyruvate <=> L-Alanine. L-Alanine + 2-Oxoglutarate <=> Pyruvate + L-Glutamate (R00258, EC 2.6.1.2). Catalysed by alanine transaminase: FVEG_02112.
* (S)-Malate <=> Pyruvate + CO2. (S)-Malate + NADP+ <=> Pyruvate + CO2 + NADPH + H+ (R00216, EC 1.1.1.40). Catalysed by malate dehydrogenase (oxaloacetate-decarboxylating)(NADP+): FVEG_07972.
